Gut microbiome atlas model msp_1596: Cysteine and methionine metabolism
Organism: unclassified Libanicoccus (metagenomic species pangenome msp_1596)
17 reactions.
The model file names no subsystems; reactions are grouped by the subsystem or pathway that their identifiers have in BiGG, VMH, KEGG or MetaCyc, so a group may be only a fragment of its pathway.

1. S-Adenosyl-L-homocysteine homocysteinylribohydrolase (rxn00143), EC 3.2.2.9
   H2O + S-Adenosyl-homocysteine <-> Adenine + S-Ribosylhomocysteine  (cytosol)

2. Methylthioadenosine methylthioribohydrolase (rxn01021), EC 3.2.2.16, 3.2.2.9
   H2O + 5-Methylthioadenosine <-> Adenine + 5-Methylthio-D-ribose  (cytosol)

3. L-Serine hydro-lyase (deaminating) (rxn00426), EC 4.3.1.17
   L-Serine <-> H2O + Dehydroalanine  (cytosol)

4. Acetyl-CoA:L-homoserine O-acetyltransferase (rxn01303), EC 2.3.1.31
   Acetyl-CoA + L-Homoserine -> CoA + O-Acetyl-L-homoserine  (cytosol)

5. O-Acetyl-L-homoserine acetate-lyase (adding methanethiol) (rxn00952), EC 2.5.1.49, 4.2.99.8, 4.2.99.10
   H2S + O-Acetyl-L-homoserine -> Acetate + H+ + Homocysteine  (cytosol)

6. 5-Methyltetrahydrofolate:L-homocysteine S-methyltransferase (rxn00693), EC 2.1.1.13, 2.1.1.14
   5-Methyltetrahydrofolate + Homocysteine -> L-Methionine + Tetrahydrofolate  (cytosol)

7. ATP:L-methione S-adenosyltransferase (rxn00126), EC 2.5.1.6
   H2O + ATP + L-Methionine <-> Phosphate + PPi + S-Adenosyl-L-methionine  (cytosol)

8. O-Acetyl-L-homoserine acetate-lyase (adding methanethiol) (rxn06078), EC 2.5.1.49
   H2S2O3 + O-Acetyl-L-homoserine + trdrd -> Acetate + Sulfite + Homocysteine + trdox  (cytosol)

9. Succinyl-CoA:L-homoserine O-succinyltransferase (rxn01304), EC 2.3.1.46
   Succinyl-CoA + L-Homoserine -> CoA + O-Succinyl-L-homoserine  (cytosol)

10. S-Adenosylmethioninamine:putrescine 3-aminopropyltransferase (rxn01406), EC 2.5.1.16
   Putrescine + S-Adenosylmethioninamine -> H+ + 5-Methylthioadenosine + Spermidine  (cytosol)

11. S-Adenosylmethioninamine:putrescine 3-aminopropyltransferase (rxn02061), EC 2.5.1.16, 2.5.1.22
   Spermidine + S-Adenosylmethioninamine -> H+ + 5-Methylthioadenosine + Spermine  (cytosol)

12. L-Cystine Lysteine-lyase (deaminating) (rxn01735), EC 4.4.1.1, 4.4.1.8
   H2O + L-Cystine <-> NH3 + Pyruvate + Thiocysteine  (cytosol)

13. 3-Mercaptolactate:NAD+ oxidoreductase (rxn02228), EC 1.1.1.27
   NADH + H+ + Mercaptopyruvate -> NAD + 3-Mercaptolactate  (cytosol)

14. L-cysteate bisulfite-lyase (deaminating) (rxn07450), EC 4.4.1.25
   H2O + L-Cysteate -> NH3 + Pyruvate + Sulfite  (cytosol)

15. L-Cysteine L-homocysteine-lyase (deaminating) (rxn00566), EC 4.1.99.1, 4.4.1.1, 4.4.1.8
   H2O + L-Cysteine -> NH3 + Pyruvate + H2S  (cytosol)

16. O3-Acetyl-L-serine acetate-lyase (adding hydrogen sulfide) (rxn00649), EC 2.5.1.47, 2.5.1.65, 4.2.99.8
   H2S + O-Acetyl-L-serine -> Acetate + H+ + L-Cysteine  (cytosol)

17. L-Cysteine:oxygen oxidoreductase (rxn00645), EC 1.13.11.20
   O2 + L-Cysteine -> H+ + 3-Sulfinoalanine  (cytosol)